L-valine biosynthesis in Psittacicella melopsittaci

Class: Amino-acid biosynthesis. Proteins placed by automatic annotation (unreviewed entries).

Sub-pathway: L-valine from pyruvate
Step 3 of 4: dihydroxy-acid dehydratase (EC 4.2.1.9). Genes: ilvD (CJP74_07130, A0A3A1Y5Q9)
  (2R)-2,3-dihydroxy-3-methylbutanoate = 3-methyl-2-oxobutanoate + H2O [RHEA:24809]
  (2R,3R)-2,3-dihydroxy-3-methylpentanoate = (S)-3-methyl-2-oxopentanoate + H2O [RHEA:27694]
Step 4 of 4: branched-chain-amino-acid transaminase (EC 2.6.1.42). Genes: CJP74_05090 (A0A3A1Y7S5)
  L-isoleucine + 2-oxoglutarate = (S)-3-methyl-2-oxopentanoate + L-glutamate [RHEA:24801]
  L-valine + 2-oxoglutarate = 3-methyl-2-oxobutanoate + L-glutamate [RHEA:24813]
  L-leucine + 2-oxoglutarate = 4-methyl-2-oxopentanoate + L-glutamate [RHEA:18321]
